Wighteone and luteone biosynthesis

Organism: Nymphaea colorata
Source: Plant Reactome R-NCO-1119472; GO: flavonoid phytoalexin biosynthetic process (GO:0009716)

Inferred computationally, by protein orthology, from the curated rice pathway; names of forms and residue numbers follow that pathway's proteins.

Parent pathway: Secondary metabolism

Steps, following the curated links (steps without a link are placed after those that make their inputs):

(1) genistein+dimethylallyl-PP->lupiwighteone+diphosphate
Equation: genistein + DMAPP -> lupiwighteone + PPi
Location: cytosol
Where:
  DMAPP = prenyl diphosphate
Followed by: step 2, step 3

(2) genistein+dimethylallyl-PP->isowighteone+diphosphate
Equation: genistein + DMAPP -> isowighteone + PPi
Location: cytosol
Followed by: step 3

(3) genistein+dimethylallyl-PP->wighteone+diphosphate
Equation: genistein + DMAPP -> wighteone + PPi
Location: cytosol

(4) 2'-hydroxygenistein+dimethylallyl-PP->luteone+diphosphate
Equation: 2'-hydroxygenistein + DMAPP -> luteone + PPi
Location: cytosol

(5) 2'-hydroxygenistein+dimethylallyl-PP->phaseoluteone+diphosphate
Equation: 2'-hydroxygenistein + DMAPP -> phaseoluteone + PPi
Location: cytosol